Phylloquinone biosynthesis in Tolypothrix tenuis PCC 7101

Class: Cofactor biosynthesis. Proteins placed by automatic annotation (unreviewed entries).

Member: o-succinylbenzoate synthase (EC 4.2.1.113). Genes: menC (NIES37_11020, A0A1Z4MUK8)
  (1R,6R)-6-hydroxy-2-succinyl-cyclohexa-2,4-diene-1-carboxylate = 2-succinylbenzoate + H2O [RHEA:10196]
Member: 2-succinyl-5-enolpyruvyl-6-hydroxy-3-cyclohexene-1-carboxylic-acid synthase (EC 2.2.1.9). Genes: menD (NIES37_04230, A0A1Z4MSP3)
  isochorismate + 2-oxoglutarate + H(+) = 5-enolpyruvoyl-6-hydroxy-2-succinyl-cyclohex-3-ene-1-carboxylate + CO2 [RHEA:25593]
Member: 2-succinyl-6-hydroxy-2,4-cyclohexadiene-1-carboxylate synthase (EC 4.2.99.20). Genes: menH (NIES37_62080, A0A1Z4N8Z5)
  5-enolpyruvoyl-6-hydroxy-2-succinyl-cyclohex-3-ene-1-carboxylate = (1R,6R)-6-hydroxy-2-succinyl-cyclohexa-2,4-diene-1-carboxylate + pyruvate [RHEA:25597]
Member: 1,4-dihydroxy-2-naphthoyl-CoA hydrolase (EC 3.1.2.28). Genes: NIES37_11040 (A0A1Z4MUQ2)
  1,4-dihydroxy-2-naphthoyl-CoA + H2O = 1,4-dihydroxy-2-naphthoate + CoA + H(+) [RHEA:26309]
Member: 1,4-dihydroxy-2-naphthoyl-CoA synthase (EC 4.1.3.36). Genes: menB (NIES37_04270, A0A1Z4MSR2)
  2-succinylbenzoyl-CoA + H(+) = 1,4-dihydroxy-2-naphthoyl-CoA + H2O [RHEA:26562]
Member: demethylphylloquinol methyltransferase (EC 2.1.1.329). Genes: ubiE (NIES37_60020, A0A1Z4N8H8)
  demethylphylloquinol + S-adenosyl-L-methionine = phylloquinol + S-adenosyl-L-homocysteine + H(+) [RHEA:40551]
Member: 2-carboxy-1,4-naphthoquinone phytyltransferase (EC 2.5.1.130). Genes: menA (NIES37_11010, A0A1Z4MUP3)
  2-carboxy-1,4-naphthoquinone + phytyl diphosphate + H(+) = demethylphylloquinone + CO2 + diphosphate [RHEA:47740]
